Organism: Pseudomonas aeruginosa UCBPP-PA14. Proteins placed by automatic annotation (unreviewed entries).

Sub-pathway: D-ribose 5-phosphate from beta-D-ribopyranose
Step 2 of 2: ribokinase (EC 2.7.1.15). Genes: rbsK (PA14_39280, A0A0H2ZA34)
  D-ribose + ATP = D-ribose 5-phosphate + ADP + H(+) [RHEA:13697]

Pathway: D-ribose degradation (carbohydrate metabolism) in Pseudomonas aeruginosa UCBPP-PA14.
